C4 photosynthetic carbon assimilation cycle, NAD-ME type in Ectocarpus crouaniorum
Subsystem of 16bestgem Ectocarpus crouaniorum 2c MALE, a genome-scale metabolic model of Ectocarpus crouaniorum. It holds 9 reactions and 33 genes.

1. (S)-Malate:NADP+ oxidoreductase(oxaloacetate-decarboxylating) (1.1.1.39-RXN)
   (S)-malate + NAD+ => NADH + pyruvate + CO2  (cytosol)
   Genes: (E_crouaniorum_2c_M_contig18_3999_1) or (E_crouaniorum_2c_M_contig14_2802_1) or (E_crouaniorum_2c_M_contig8_17034_1) or (E_crouaniorum_2c_M_contig41_12453_1)

2. L-Alanine:2-oxoglutarate aminotransferase (ALANINE-AMINOTRANSFERASE-RXN)
   2-oxoglutarate + L-alanine <=> L-glutamate + pyruvate  (cytosol)
   Genes: (E_crouaniorum_2c_M_contig17_3725_1) or (E_crouaniorum_2c_M_contig23_6857_1) or (E_crouaniorum_2c_M_contig23_6857_1 and E_crouaniorum_2c_M_contig17_3725_1) or (E_crouaniorum_2c_M_contig22_6707_1 and E_crouaniorum_2c_M_contig12_2195_1)

3. L-Aspartate:2-oxoglutarate aminotransferase (ASPAMINOTRANS-RXN)
   L-aspartate + 2-oxoglutarate <=> oxaloacetate + L-glutamate  (cytosol)
   Genes: (E_crouaniorum_2c_M_contig32_9905_1) or (E_crouaniorum_2c_M_contig17_3731_1) or (E_crouaniorum_2c_M_contig54_14798_1) or (E_crouaniorum_2c_M_contig34_10365_1) or (E_crouaniorum_2c_M_contig2_5326_1) or (E_crouaniorum_2c_M_contig9_17579_1)

4. L-Aspartate:2-oxoglutarate aminotransferase (RXN-13697)
   2-oxoglutarate + L-aspartate <=> oxaloacetate + L-glutamate  (cytosol)
   Genes: (E_crouaniorum_2c_M_contig17_3731_1) or (E_crouaniorum_2c_M_contig32_9905_1) or (E_crouaniorum_2c_M_contig9_17579_1) or (E_crouaniorum_2c_M_contig54_14798_1)

5. L-Alanine:2-oxoglutarate aminotransferase (RXN-13698)
   2-oxoglutarate + L-alanine <=> L-glutamate + pyruvate  (cytosol)
   Genes: (E_crouaniorum_2c_M_contig17_3725_1) or (E_crouaniorum_2c_M_contig23_6857_1) or (E_crouaniorum_2c_M_contig22_6707_1 and E_crouaniorum_2c_M_contig12_2195_1) or (E_crouaniorum_2c_M_contig23_6857_1 and E_crouaniorum_2c_M_contig17_3725_1)

6. ATP:pyruvate,orthophosphate phosphotransferase (PYRUVATEORTHOPHOSPHATE-DIKINASE-RXN)
   pyruvate + phosphate + ATP <=> H+ + phosphoenolpyruvate + AMP + diphosphate  (cytosol)
   Genes: E_crouaniorum_2c_M_contig47_13363_1

7. PEP carboxylase (PEPCARBOX-RXN)
   phosphoenolpyruvate + hydrogencarbonate => phosphate + oxaloacetate  (cytosol)
   Genes: (E_crouaniorum_2c_M_contig4_12181_1) or (E_crouaniorum_2c_M_contig28_8403_1)

8. (S)-malate:NAD+ oxidoreductase (MALATE-DEH-RXN)
   (S)-malate + NAD+ <=> oxaloacetate + NADH + H+  (cytosol)
   Genes: (E_crouaniorum_2c_M_contig4_12049_1) or (E_crouaniorum_2c_M_contig31_9759_1 and E_crouaniorum_2c_M_contig11_1734_1) or (E_crouaniorum_2c_M_contig10_1329_1) or (E_crouaniorum_2c_M_contig4_11618_1) or (E_crouaniorum_2c_M_contig31_9759_1) or (E_crouaniorum_2c_M_contig11_1734_1) or (E_crouaniorum_2c_M_contig22_6544_1)

9. Carbonic acid hydro-lyase (RXN0-5224)
   hydrogencarbonate + H+ <=> CO2 + H2O  (cytosol)
   Genes: (E_crouaniorum_2c_M_contig44_12868_1) or (E_crouaniorum_2c_M_contig2_5599_1) or (E_crouaniorum_2c_M_contig17_3865_1) or (E_crouaniorum_2c_M_contig21_6146_1) or (E_crouaniorum_2c_M_contig50_14473_1) or (E_crouaniorum_2c_M_contig21_6146_1 and E_crouaniorum_2c_M_contig44_12868_1) or (E_crouaniorum_2c_M_contig56_14971_1 and E_crouaniorum_2c_M_contig14_2883_1 and E_crouaniorum_2c_M_contig66_16020_1 and E_crouaniorum_2c_M_contig2_5599_1 and E_crouaniorum_2c_M_contig66_16019_1) or (E_crouaniorum_2c_M_contig56_14971_1 and E_crouaniorum_2c_M_contig66_16020_1) or (E_crouaniorum_2c_M_contig14_2883_1) or (E_crouaniorum_2c_M_contig66_16019_1) or (E_crouaniorum_2c_M_contig2_5599_1 and E_crouaniorum_2c_M_contig14_2883_1) or (E_crouaniorum_2c_M_contig4_11965_1) or (E_crouaniorum_2c_M_contig2_5599_1 and E_crouaniorum_2c_M_contig14_2883_1 and E_crouaniorum_2c_M_contig56_14971_1 and E_crouaniorum_2c_M_contig66_16020_1)

Genes: E_crouaniorum_2c_M_contig18_3999_1, E_crouaniorum_2c_M_contig14_2802_1, E_crouaniorum_2c_M_contig8_17034_1, E_crouaniorum_2c_M_contig41_12453_1, E_crouaniorum_2c_M_contig17_3725_1, E_crouaniorum_2c_M_contig23_6857_1, E_crouaniorum_2c_M_contig22_6707_1, E_crouaniorum_2c_M_contig12_2195_1, E_crouaniorum_2c_M_contig32_9905_1, E_crouaniorum_2c_M_contig17_3731_1, E_crouaniorum_2c_M_contig54_14798_1, E_crouaniorum_2c_M_contig34_10365_1, E_crouaniorum_2c_M_contig2_5326_1, E_crouaniorum_2c_M_contig9_17579_1, E_crouaniorum_2c_M_contig4_12049_1, E_crouaniorum_2c_M_contig31_9759_1, E_crouaniorum_2c_M_contig11_1734_1, E_crouaniorum_2c_M_contig10_1329_1, E_crouaniorum_2c_M_contig4_11618_1, E_crouaniorum_2c_M_contig22_6544_1, E_crouaniorum_2c_M_contig4_12181_1, E_crouaniorum_2c_M_contig28_8403_1, E_crouaniorum_2c_M_contig47_13363_1, E_crouaniorum_2c_M_contig44_12868_1, E_crouaniorum_2c_M_contig2_5599_1, E_crouaniorum_2c_M_contig17_3865_1, E_crouaniorum_2c_M_contig21_6146_1, E_crouaniorum_2c_M_contig50_14473_1, E_crouaniorum_2c_M_contig56_14971_1, E_crouaniorum_2c_M_contig14_2883_1, E_crouaniorum_2c_M_contig66_16020_1, E_crouaniorum_2c_M_contig66_16019_1, E_crouaniorum_2c_M_contig4_11965_1